One subsystem of EMBL GEMs Legionella drozanskii LLAP 1 ATCC 700990, a genome-scale metabolic model of Legionella drozanskii LLAP 1 ATCC 700990: 11 reactions and 16 genes.
The model file names no subsystems; reactions are grouped by the subsystem or pathway that their identifiers have in BiGG, VMH, KEGG or MetaCyc, so a group may be only a fragment of its pathway.

1. Oxoglutarate dehydrogenase (dihydrolipoamide S-succinyltransferase), EC 2.3.1.61
   Coenzyme A + S Succinyldihydrolipoamide → Succinyl-CoA + Dihydrolipoamide  (cytosol)
   Genes: WP_058495829.1

2. Succinyl-CoA synthetase (ADP-forming), EC 6.2.1.5
   ATP + Coenzyme A + Succinate ⇌ ADP + Phosphate + Succinyl-CoA  (cytosol)
   Genes: WP_058495827.1 and WP_058495828.1

3. Fumarase, EC 4.2.1.2
   Fumarate + H2O ⇌ L-Malate  (cytosol)
   Genes: WP_058497031.1 or WP_058497226.1

4. Malate dehydrogenase, EC 1.1.1.37
   L-Malate + Nicotinamide adenine dinucleotide ⇌ H+ + Nicotinamide adenine dinucleotide - reduced + Oxaloacetate  (cytosol)
   Genes: WP_058496734.1

5. Citrate synthase, EC 2.3.3.3
   Acetyl-CoA + H2O + Oxaloacetate → Citrate + Coenzyme A + H+  (cytosol)
   Genes: WP_058494717.1

6. Aconitase, EC 4.2.1.3
   Citrate ⇌ Isocitrate  (cytosol)
   Genes: WP_058494764.1

7. Aconitase (half-reaction B, Isocitrate hydro-lyase), EC 4.2.1.3
   Cis-Aconitate + H2O ⇌ Isocitrate  (cytosol)
   Genes: WP_058494764.1 or WP_058495068.1

8. Isocitrate dehydrogenase (NADP), EC 1.1.1.42
   Isocitrate + Nicotinamide adenine dinucleotide phosphate ⇌ 2-Oxoglutarate + CO2 + Nicotinamide adenine dinucleotide phosphate - reduced  (cytosol)
   Genes: WP_058496875.1

9. 2-Oxogluterate dehydrogenase, EC 2.3.1.61
   2-Oxoglutarate + Coenzyme A + Nicotinamide adenine dinucleotide → CO2 + Nicotinamide adenine dinucleotide - reduced + Succinyl-CoA  (cytosol)
   Genes: WP_058494726.1 and WP_058495829.1 and WP_058495830.1

10. Aconitase (half-reaction A, Citrate hydro-lyase), EC 4.2.1.3
   Citrate ⇌ Cis-Aconitate + H2O  (cytosol)
   Genes: WP_058494764.1 or WP_058495068.1

11. Succinate dehydrogenase, EC 1.3.5.1
   Flavin adenine dinucleotide reduced + Fumarate → Flavin adenine dinucleotide oxidized + Succinate  (cytosol)
   Genes: WP_058495831.1 and WP_058495832.1 and WP_058495833.1 and WP_058495834.1

Genes: WP_058494764.1, WP_058495068.1, WP_058495829.1, WP_058494726.1, WP_058495830.1, WP_058494717.1, WP_058497031.1, WP_058497226.1, WP_058496875.1, WP_058496734.1, WP_058495831.1, WP_058495832.1, WP_058495833.1, WP_058495834.1, WP_058495827.1, WP_058495828.1

Subsystem: Citric Acid Cycle